MapMan bin: Secondary metabolism > terpenoids > carotenoid biosynthesis > carotenes > carotenoid isomerase (CrtISO)
Species: Spirodela polyrhiza
Database: MapMan bin assignment (PLAZA 5.0)
Identifier: 9.1.6.1.7
Parent bin: Secondary metabolism > terpenoids > carotenoid biosynthesis > carotenes

Genes assigned to this bin (1):
- Spipo2G0002500
